A KEGG organism pathway
Organism: Roseburia intestinalis XB6B4 (Prokaryotes > Bacteria > Clostridia > Roseburia)
Genes are placed on KEGG's reference pathway by orthology. The organism may not use every step.

## Reactions
- Dihydropteroate => Dihydrofolate. ATP + Dihydropteroate + L-Glutamate <=> ADP + Orthophosphate + Dihydrofolate (R02237, EC 6.3.2.12, 6.3.2.17). Catalysed by dihydrofolate synthase / folylpolyglutamate synthase: RO1_27110.
- Dihydrofolate <=> Tetrahydrofolate. Tetrahydrofolate + NAD+ <=> Dihydrofolate + NADH + H+ (R00936, EC 1.5.1.3). Catalysed by dihydrofolate reductase: RO1_17140.
- Dihydrofolate <=> Tetrahydrofolate. Tetrahydrofolate + NADP+ <=> Dihydrofolate + NADPH + H+ (R00939, EC 1.5.1.3). Catalysed by dihydrofolate reductase: RO1_17140.
- GTP => 2,5-Diamino-6-(5-phospho-D-ribosylamino)pyrimidin-4(3H)-one. GTP + 4 H2O <=> Formate + 2,5-Diamino-6-(5-phospho-D-ribosylamino)pyrimidin-4(3H)-one + 2 Orthophosphate (R00425, EC 3.5.4.25). Catalysed by 3,4-dihydroxy 2-butanone 4-phosphate synthase / GTP cyclohydrolase II: RO1_42400.
- GTP => (8S)-3',8-Cyclo-7,8-dihydroguanosine 5'-triphosphate. GTP + S-Adenosyl-L-methionine + Reduced acceptor <=> (8S)-3',8-Cyclo-7,8-dihydroguanosine 5'-triphosphate + 5'-Deoxyadenosine + L-Methionine + Acceptor (R09394, EC 4.1.99.22). Catalysed by GTP 3',8-cyclase: RO1_42580.
- (8S)-3',8-Cyclo-7,8-dihydroguanosine 5'-triphosphate => Precursor Z. (8S)-3',8-Cyclo-7,8-dihydroguanosine 5'-triphosphate + H2O <=> Precursor Z + Diphosphate (R11372, EC 4.6.1.17). Catalysed by cyclic pyranopterin monophosphate synthase: RO1_42500.
- Molybdopterin => Adenylated molybdopterin. ATP + Molybdopterin <=> Diphosphate + Adenylated molybdopterin (R09726, EC 2.7.7.75). Catalysed by molybdopterin adenylyltransferase: RO1_42510.
- Dihydrofolate <=> Folate. Dihydrofolate + NAD+ <=> Folate + NADH + H+ (R02235, EC 1.5.1.3). Catalysed by dihydrofolate reductase: RO1_17140.
- Folate => Tetrahydrofolate. Tetrahydrofolate + 2 NAD+ <=> Folate + 2 NADH + 2 H+ (R00937, EC 1.5.1.3). Catalysed by dihydrofolate reductase: RO1_17140.
- Tetrahydrofolate <=> THF-L-glutamate. ATP + Tetrahydrofolate + L-Glutamate <=> ADP + Orthophosphate + THF-L-glutamate (R00942, EC 6.3.2.17). Catalysed by dihydrofolate synthase / folylpolyglutamate synthase: RO1_27110.
- Folate => Tetrahydrofolate. Tetrahydrofolate + 2 NADP+ <=> Folate + 2 NADPH + 2 H+ (R00940, EC 1.5.1.3). Catalysed by dihydrofolate reductase: RO1_17140.
- Dihydrofolate <=> Folate. Dihydrofolate + NADP+ <=> Folate + NADPH + H+ (R02236, EC 1.5.1.3). Catalysed by dihydrofolate reductase: RO1_17140.
- 7,8-Dihydrobiopterin => Tetrahydrobiopterin. Tetrahydrobiopterin + NADP+ <=> 7,8-Dihydrobiopterin + NADPH + H+ (R11765, EC 1.5.1.3). Catalysed by dihydrofolate reductase: RO1_17140.
- Molybdoenzyme molybdenum cofactor => Guanylyl molybdenum cofactor. Molybdoenzyme molybdenum cofactor + GTP <=> Guanylyl molybdenum cofactor + Diphosphate (R11581, EC 2.7.7.77). Catalysed by molybdenum cofactor guanylyltransferase: RO1_30770.
- THF-polyglutamate <=> THF-polyglutamate. ATP + THF-polyglutamate(n) + L-Glutamate <=> ADP + Orthophosphate + THF-polyglutamate(n+1) (R04241, EC 6.3.2.17). Catalysed by dihydrofolate synthase / folylpolyglutamate synthase: RO1_27110.

This pathway is Folate biosynthesis - Roseburia intestinalis XB6B4.
KEGG pathway rix00790
Class: Metabolism > Metabolism of cofactors and vitamins
